Organism: Brassica rapa
Source: MapMan bin assignment (PLAZA 5.0)

Genes assigned to this bin (8):
BraA01t01968Z, BraA02t06306Z, BraA03t10915Z, BraA05t19885Z, BraA05t19943Z, BraA08t33264Z, BraA10t42983Z, BraA10t42985Z

MapMan bin: Chromatin organisation > post-translational histone modification > histone lysine methylation > class-I histone methyltransferase activities > PRC2 histone methylation complex > VRN/FIS/EMF core subcomplexes > component EMF2/VRN2/FIS2
Identifier: 12.3.3.2.1.1.3
Parent bin: Chromatin organisation > post-translational histone modification > histone lysine methylation > class-I histone methyltransferase activities > PRC2 histone methylation complex > VRN/FIS/EMF core subcomplexes
